Steroid biosynthesis in Gibberella zeae (strain PH-1 / ATCC MYA-4620 / FGSC 9075 / NRRL 31084)
Subsystem of Path2Models BMID000000141470, a genome-scale metabolic model of Gibberella zeae (strain PH-1 / ATCC MYA-4620 / FGSC 9075 / NRRL 31084). It holds 30 reactions and 22 genes.
The model assigns no subsystems; reactions are grouped by the KEGG pathway of their KEGG reaction, so a group may be only a fragment of its pathway. Arrows are two-way because the pipeline did not curate directions.

reaction | equation | compartment | EC | gene rule | PMID
R07486 | 2 H(+) + 5-dehydroavenasterol ⇌ avenasterol | intracellular | 1.14.21.6, 1.3.3.- | FG02502_1 | -
delta8,24-Cholestadien-3beta-ol delta7-delta8-isomerase | 5alpha-cholesta-7,24-dien-3beta-ol ⇌ zymosterol | intracellular | 1.1.1.53, 5.3.3.1, 5.3.3.5 | FG10931_1 | -
S-Adenosyl-L-methionine:zymosterol C-methyltransferase | H(+) + fecosterol + S-adenosyl-L-homocysteine ⇌ S-adenosyl-L-methionine + zymosterol | intracellular | 2.1.1.41 | FG02783_1 or FG05740_1 | -
R07481 | H(+) + S-adenosyl-L-homocysteine + 24-methylenecycloartanol ⇌ cycloartenol + S-adenosyl-L-methionine | intracellular | 2.1.1.41 | FG02783_1 or FG05740_1 | -
Cholesterol:NADP+ delta7-oxidoreductase | H(+) + NADPH + cholesta-5,7-dien-3beta-ol ⇌ cholesterol + NADP(+) | intracellular | 1.3.1.21 | FG03443_1 | -
Cholesterol:NAD+ delta7-oxidoreductase | H(+) + NADH(2-) + cholesta-5,7-dien-3beta-ol ⇌ cholesterol + NAD(+) | intracellular | 1.3.1.21 | FG03443_1 | -
cholesterol ester acylhydrolase | H2O + cholesterol ester ⇌ cholesterol + fatty acid anion | intracellular | 3.1.1.13 | FG07555_1 | -
Acyl-CoA:cholesterol O-acyltransferase | cholesterol + acyl-CoA ⇌ CoA + cholesterol ester | intracellular | 2.3.1.26 | FG02016_1 or FG09863_1 | -
5alpha-cholest-7-en-3beta-ol, NADH:oxygen 5-oxidoreductase | 2 H2O + cholesta-5,7-dien-3beta-ol + NAD(+) ⇌ H(+) + NADH(2-) + dioxygen + 5alpha-cholest-7-en-3beta-ol | intracellular | 1.14.21.6 | FG02502_1 | -
5alpha-cholest-7-en-3beta-ol, NADPH:oxygen 5-oxidoreductase | 2 H2O + NADP(+) + cholesta-5,7-dien-3beta-ol ⇌ H(+) + dioxygen + NADPH + 5alpha-cholest-7-en-3beta-ol | intracellular | 1.14.21.6, 1.3.3.2 | FG02502_1 | -
5alpha-Cholest-7-en-3beta-ol delta7-delta8-isomerase | 5alpha-cholest-8-en-3beta-ol ⇌ 5alpha-cholest-7-en-3beta-ol | intracellular | 5.3.3.5 | FG10931_1 | -
sterol,NADPH:oxygen oxidoreductase (14-methyl cleaving) | 4 H2O + formate + 3 NADP(+) + 4α-methyl-5α-ergosta-8,14,24(28)-trien-3β-ol ⇌ 2 H(+) + obtusifoliol + 3 dioxygen + 3 NADPH | intracellular | 1.14.13.70 | FG01000_1 or FG04092_1 | -
Cycloeucalenol lyase (cyclopropane-decyclizing) | cycloeucalenol ⇌ obtusifoliol | intracellular | 5.5.1.9 | FG06622_1 | -
R07509 | 4 H2O + 4α-carboxy-4β-methyl-5α-cholesta-8,24-dien-3β-ol + 3 NADP(+) ⇌ 2 H(+) + 3 dioxygen + 3 NADPH + 14-demethyllanosterol | intracellular | 1.14.13.72 | FG09830_1 or FG10666_1 | -
4,4-dimethyl-5a-cholesta-8,24-dien-3b-ol:NADP+ D14-oxidoreductase | H(+) + 4,4-dimethyl-5alpha-cholesta-8,14,24-trien-3beta-ol + NADPH ⇌ NADP(+) + 14-demethyllanosterol | intracellular | 1.3.1.70 | FG02346_1 or FG06606_1 | -
ergosterol:NADP+ Delta24(24(1))-oxidoreductase | H(+) + ergosta-5,7,22,24(28)-tetraen-3beta-ol + NADPH ⇌ NADP(+) + ergosterol | intracellular | 1.3.1.71 | FG10003_1 | -
R07506 | H(+) + ergosta-5,7,22,24(28)-tetraen-3beta-ol + NADPH ⇌ NADP(+) + ergosta-5,7,24(28)-trien-3beta-ol | intracellular | - | FG01959_1 | -
5alpha-cholest-7-en-3beta-ol, NAD(P)H:oxygen 5-oxidoreductase | H(+) + ergosta-5,7,24(28)-trien-3beta-ol + NADPH ⇌ NADP(+) + episterol | intracellular | 1.14.21.6 | FG02502_1 | -
R07497 | fecosterol ⇌ episterol | intracellular | - | FG07315_1 | -
R07491 | episterol ⇌ ergosta-5,7,24(28)-trien-3beta-ol | intracellular | 1.14.21.6 | FG02502_1 | -
R07492 | ergosta-5,7,24(28)-trien-3beta-ol ⇌ 24-methylenecholesterol | intracellular | 1.3.1.21 | FG03443_1 | -
R07483 | H(+) + NADPH + 4α-methyl-5α-ergosta-8,14,24(28)-trien-3β-ol ⇌ NADP(+) + 4α-methyl-5α-ergosta-8,24-dien-3β-ol | intracellular | 1.3.1.70 | FG02346_1 or FG06606_1 | -
R07484 | 24-methylidenelophenol ⇌ 4α-methyl-5α-ergosta-8,24-dien-3β-ol | intracellular | 5.3.3.5 | FG10931_1 | -
R07494 | CO(2) + 3-dehydro-4-methylzymosterol + NADPH ⇌ 4α-carboxy-4β-methyl-5α-cholesta-8,24-dien-3β-ol + NADP(+) | intracellular | 1.1.1.170 | FG01203_1 | -
Lanosterol,NADPH:oxygen oxidoreductase (14-methyl cleaving) | 2 H(+) + 3 dioxygen + lanosterol + 3 NADPH ⇌ 4,4-dimethyl-5alpha-cholesta-8,14,24-trien-3beta-ol + 4 H2O + formate + 3 NADP(+) | intracellular | 1.14.13.70 | FG01000_1 or FG04092_1 | -
presqualene-diphosphate diphosphate-lyase (reducing, squalene-forming) | H(+) + presqualene diphosphate + NADPH ⇌ diphosphate(3-) + squalene + NADP(+) | intracellular | 1.3.1.-, 1.3.1.96, 2.5.1.21 | FG09381_1 | -
squalene,NADPH:oxygen oxidoreductase (2,3-epoxidizing) | H(+) + squalene + dioxygen + NADPH ⇌ (S)-2,3-epoxysqualene + H2O + NADP(+) | intracellular | 1.14.13.132, 1.14.99.7 | FG06215_1 | -
(S)-2,3-Epoxysqualene mutase (cyclizing, lanosterol-forming) | (S)-2,3-epoxysqualene ⇌ lanosterol | intracellular | 5.4.99.7 | FG05950_1 | -
farnesyl-diphosphate:farnesyl-diphosphate farnesyltransferase | 2 Farnesyl diphosphate ⇌ diphosphate(3-) + presqualene diphosphate | intracellular | 2.5.1.-, 2.5.1.103, 2.5.1.21, 2.5.1.96 | FG09381_1 | -
R07487 | 5-dehydroavenasterol ⇌ isofucosterol | intracellular | 1.3.1.21 | FG03443_1 | -